EMBL GEMs Corynebacterium aquilae DSM 44791 S 613: Nitrogen metabolism
Organism: Corynebacterium aquilae DSM 44791 S 613
5 reactions and 3 genes.
The model file names no subsystems; reactions are grouped by the subsystem or pathway that their identifiers have in BiGG, VMH, KEGG or MetaCyc, so a group may be only a fragment of its pathway.

1. Carboxylic acid dissociation
   CO2 + H2O <-> Carbonic acid  (cytosol)
   Genes: WP_075728705.1

2. Nitric oxide dioxygenase, EC 1.14.12.17
   NADH + 2 Nitric oxide + 2 O2 -> H+ + NAD+ + 2 Nitrate  (cytosol)
   Genes: WP_075727601.1 or WP_084562734.1

3. Nitric oxide dioxygenase, EC 1.14.12.17
   NADPH + 2 Nitric oxide + 2 O2 -> H+ + NADP+ + 2 Nitrate  (cytosol)
   Genes: WP_075727601.1 or WP_084562734.1

4. Nitrite Reductase (Ubiquinole-8, periplasm)
   3 Ubiquinol-8 [cytosol] + 2 H+ [periplasm] + Nitrite [periplasm] -> 3 Ubiquinone-8 [cytosol] + 2 H2O [periplasm] + Ammonium [periplasm]

5. Nitrite Reductase (Menaquinole-8, periplasm)
   3 Menaquinol 8 [cytosol] + 2 H+ [periplasm] + Nitrite [periplasm] -> 3 Menaquinone 8 [cytosol] + 2 H2O [periplasm] + Ammonium [periplasm]

Genes: WP_075728705.1, WP_075727601.1, WP_084562734.1